Carbon fixation pathways in prokaryotes - Campylobacter insulaenigrae
KEGG pathway cis00720
Organism: Campylobacter insulaenigrae (Prokaryotes > Bacteria > Campylobacterota > Campylobacter)
Projected from a reference pathway through KEGG orthologs, so not all of it need apply to this organism.
Class: Metabolism > Energy metabolism

Phosphate acetyltransferase-acetate kinase pathway, acetyl-CoA => acetate (module M00579, complete in this genome)
1. Acetyl-CoA <=> Acetyl phosphate. Acetyl-CoA + Orthophosphate <=> CoA + Acetyl phosphate (R00230, EC 2.3.1.8). Catalysed by phosphate acetyltransferase: pta (CINS_0614).
2. Acetyl phosphate <=> Acetate. ATP + Acetate <=> ADP + Acetyl phosphate (R00315, EC 2.7.2.1). Catalysed by acetate kinase: ackA (CINS_0615).

Further reactions
- Acetyl-CoA => Malonyl-CoA. ATP + Acetyl-CoA + HCO3- <=> ADP + Orthophosphate + Malonyl-CoA (R00742, EC 6.4.1.2). Catalysed by acetyl-CoA carboxylase, biotin carboxylase subunit: accC (CINS_1258); acetyl-CoA carboxylase carboxyl transferase subunit alpha: accA (CINS_0277); acetyl-CoA carboxylase carboxyl transferase subunit beta: accD (CINS_0204); acetyl-CoA carboxylase biotin carboxyl carrier protein: accB (CINS_1259).
- Succinate <=> Fumarate. Quinone + Succinate <=> Hydroquinone + Fumarate (R02164, EC 1.3.5.1). Catalysed by succinate dehydrogenase flavoprotein subunit: frdA (CINS_0328); succinate dehydrogenase iron-sulfur subunit: frdB (CINS_0329); succinate dehydrogenase subunit C: frdC (CINS_0327).
- Fumarate <=> (S)-Malate. (S)-Malate <=> Fumarate + H2O (R01082, EC 4.2.1.2). Catalysed by fumarate hydratase, class II: fumC (CINS_0403).
- Acetyl-CoA => Pyruvate. 2 Reduced ferredoxin + Acetyl-CoA + CO2 + 2 H+ <=> 2 Oxidized ferredoxin + Pyruvate + CoA (R01196, EC 1.2.7.1, 1.2.7.11). Catalysed by 2-oxoglutarate/2-oxoacid ferredoxin oxidoreductase subunit alpha: oorA (CINS_0796); 2-oxoglutarate/2-oxoacid ferredoxin oxidoreductase subunit beta: oorB (CINS_0795); pyruvate-ferredoxin/flavodoxin oxidoreductase: por (CINS_0371).
- Acetyl-CoA => Pyruvate. Pyruvate + CoA + Oxidized flavodoxin <=> Acetyl-CoA + CO2 + Reduced flavodoxin (R10866, EC 1.2.8.1). Catalysed by pyruvate-ferredoxin/flavodoxin oxidoreductase: por.
- Pyruvate => Oxaloacetate. ATP + Pyruvate + HCO3- <=> ADP + Orthophosphate + Oxaloacetate (R00344, EC 6.4.1.1). Catalysed by pyruvate carboxylase subunit A: pycA (CINS_0508); pyruvate carboxylase subunit B: pycB (CINS_1159).
- Succinyl-CoA => 2-Oxoglutarate. 2 Reduced ferredoxin + Succinyl-CoA + CO2 + 2 H+ <=> 2 Oxidized ferredoxin + 2-Oxoglutarate + CoA (R01197, EC 1.2.7.11, 1.2.7.3). Catalysed by 2-oxoglutarate/2-oxoacid ferredoxin oxidoreductase subunit alpha: oorA; 2-oxoglutarate/2-oxoacid ferredoxin oxidoreductase subunit beta: oorB; 2-oxoglutarate ferredoxin oxidoreductase subunit delta: oorD (CINS_0797); 2-oxoglutarate ferredoxin oxidoreductase subunit gamma: oorC (CINS_0794).
- 10-Formyltetrahydrofolate => 5,10-Methenyltetrahydrofolate. 5,10-Methenyltetrahydrofolate + H2O <=> 10-Formyltetrahydrofolate + H+ (R01655, EC 3.5.4.9). Catalysed by methylenetetrahydrofolate dehydrogenase (NADP+) / methenyltetrahydrofolate cyclohydrolase: folD (CINS_0503).
- 5,10-Methenyltetrahydrofolate => 5,10-Methylenetetrahydrofolate. 5,10-Methylenetetrahydrofolate + NADP+ <=> 5,10-Methenyltetrahydrofolate + NADPH (R01220, EC 1.5.1.5). Catalysed by methylenetetrahydrofolate dehydrogenase (NADP+) / methenyltetrahydrofolate cyclohydrolase: folD.

Modules complete in this genome
- Phosphate acetyltransferase-acetate kinase pathway, acetyl-CoA => acetate (M00579)
